Organism: Thinocorus orbignyianus. Proteins placed by automatic annotation (unreviewed entries).

Member: palmitoyl-CoA hydrolase (EC 3.1.2.2). Genes: Acot11 (THIORB_R02803, A0A7L1XFC8)
  hexadecanoyl-CoA + H2O = hexadecanoate + CoA + H(+) [RHEA:16645]
  tetradecanoyl-CoA + H2O = tetradecanoate + CoA + H(+) [RHEA:40119]
  dodecanoyl-CoA + H2O = dodecanoate + CoA + H(+) [RHEA:30135]
  butanoyl-CoA + H2O = butanoate + CoA + H(+) [RHEA:40111]
Other members. Genes: Tmem189 (THIORB_R07548, A0A7L1XS96)

Pathway: fatty acid metabolism (lipid metabolism) in Thinocorus orbignyianus.
